One subsystem of 2692629.3 (emmamglass/ProbioticsAndWomensHealth), a genome-scale metabolic model of Copranaerobaculum intestinale: 18 reactions and 26 genes.
The model file names no subsystems; reactions are grouped by the subsystem or pathway that their identifiers have in BiGG, VMH, KEGG or MetaCyc, so a group may be only a fragment of its pathway.
Identifiers like grw:FTO74_07610 are KEGG genes, often of other species, which seem to stand in for this genome's matching genes.

1. D-Glucono-1,5-lactone lactonohydrolase, EC 3.1.1.17
   Gluconolactone + H2O <-> GLCN + H+  (cytosol)
   Genes: grw:FTO74_07610

2. ATP:(R)-glycerate 2-phosphotransferase, EC 2.7.1.-, 2.7.1.165, 2.7.1.31
   Glycerate + ATP <-> ADP + H+ + 2-Phospho-D-glycerate  (cytosol)
   Genes: caer:CSV91_07250 or aarg:Aargi30884_29320

3. Phosphoglucomutase, EC 5.4.2.2, 5.4.2.7
   Ribose 1-phosphate <-> alpha-D-Ribose 5-phosphate  (cytosol)
   Genes: scou:SCORR_v1c07590 or ciu:G4D55_13565 or erb:A4V01_20985

4. Transketolase, EC 2.2.1.1
   D-Xylulose5-phosphate + alpha-D-Ribose 5-phosphate <-> Glyceraldehyde3-phosphate + Sedoheptulose7-phosphate  (cytosol)
   Genes: apv:Apar_0129 or ciu:G4D55_06585 or ciu:G4D55_06580

5. Transaldolase, EC 2.2.1.2
   Sedoheptulose7-phosphate + Glyceraldehyde3-phosphate <-> D-fructose-6-phosphate + D-Erythrose4-phosphate  (cytosol)
   Genes: ebm:SG0102_08640

6. D-Fructose 6-phosphate:D-glyceraldehyde-3-phosphate glycolaldehyde transferase, EC 2.2.1.1
   D-Xylulose5-phosphate + D-Erythrose4-phosphate <-> Glyceraldehyde3-phosphate + 6-O-phosphonato-beta-D-fructofuranose  (cytosol)
   Genes: apv:Apar_0129 or ciu:G4D55_06585 or ciu:G4D55_06580

7. 2-Deoxy-D-Ribose-5-Phosphate Acetaldehyde-Lyase (D-Glyceraldehyde-3-Phosphate-Forming), EC 4.1.2.4
   deoxyribose-5-phosphate <-> Acetaldehyde + Glyceraldehyde3-phosphate  (cytosol)
   Genes: ciu:G4D55_16810 or emt:CPZ25_002180

8. D-Arabino-Hex-3-Ulose-6-Phosphate Isomerase, EC 5.3.1.27
   D-arabino-6-Phospho-hex-3-ulose <-> 6-O-phosphonato-beta-D-fructofuranose  (cytosol)
   Genes: cao:Celal_3938 or lmu:LBLM1_00430

9. 2-Deoxy-D-ribose 1-phosphate 1,5-phosphomutase, EC 5.4.2.7
   deoxyribose-1-phosphate <-> deoxyribose-5-phosphate  (cytosol)
   Genes: ciu:G4D55_13565

10. Deoxyribokinase, EC 2.7.1.15
   ADP + H+ + deoxyribose-5-phosphate <-> Thyminose + ATP  (cytosol)
   Genes: echi:FKX85_20650 or acel:acsn021_35060 or mbj:KQ51_01759

11. Ribokinase, EC 2.7.1.15
   ATP + D-Ribose <-> ADP + H+ + ribose-5-phosphate  (cytosol)
   Genes: echi:FKX85_20650 or acel:acsn021_35060 or mbj:KQ51_01759

12. 5-phosphoribose pyrophosphorylase, EC 2.7.6.1
   ATP + ribose-5-phosphate <-> AMP + H+ + PRPP  (cytosol)
   Genes: erb:A4V01_02385

13. 5-phosphoribose isomerase, EC 5.3.1.6
   ribose-5-phosphate <-> D-Ribulose5-phosphate  (cytosol)
   Genes: ciu:G4D55_01120 or xcv:XCV0154

14. Erythrose-4-Phosphate Epimerase, EC 5.1.3.1
   D-Ribulose5-phosphate <-> D-Xylulose5-phosphate  (cytosol)
   Genes: ciu:G4D55_07715 or spoa:EQM13_15240

15. D-Arabino-Hex-3-Ulose-6-Phosphate Formaldehyde-Lyase (D-Ribulose-5-Phosphate-Forming), EC 4.1.2.43
   Formaldehyde + D-Ribulose5-phosphate <-> D-arabino-6-Phospho-hex-3-ulose  (cytosol)
   Genes: aarg:Aargi30884_04650

16. Phosphogluconate Dehydrogenase (Decarboxylating), EC 1.1.1.351, 1.1.1.44
   NADP + 6-Phospho-D-gluconate <-> NADPH + CO2 + D-Ribulose5-phosphate  (cytosol)
   Genes: ciu:G4D55_14530

17. 6-phosphoglucose dehydrogenase, EC 1.1.1.49
   NADP + beta-D-Glucose 6-phosphate <-> NADPH + H+ + 6-phospho-D-glucono-1-5-lactone  (cytosol)
   Genes: erb:A4V01_17620

18. 6-Phosphogluconolactonase, EC 3.1.1.31
   6-phospho-D-glucono-1-5-lactone + H2O <-> 6-Phospho-D-gluconate + H+  (cytosol)
   Genes: ciu:G4D55_14535

Genes: ciu:G4D55_07715, spoa:EQM13_15240, aarg:Aargi30884_04650, grw:FTO74_07610, ebm:SG0102_08640, caer:CSV91_07250, aarg:Aargi30884_29320, erb:A4V01_02385, scou:SCORR_v1c07590, ciu:G4D55_13565, erb:A4V01_20985, ciu:G4D55_16810, emt:CPZ25_002180, ciu:G4D55_01120, xcv:XCV0154, cao:Celal_3938, lmu:LBLM1_00430, apv:Apar_0129, ciu:G4D55_06585, ciu:G4D55_06580, ciu:G4D55_14535, echi:FKX85_20650, acel:acsn021_35060, mbj:KQ51_01759, erb:A4V01_17620, ciu:G4D55_14530

Subsystem: Pentose phosphate pathway